Riboflavin biosynthesis in Palleronia abyssalis

Class: Cofactor biosynthesis. Proteins placed by automatic annotation (unreviewed entries).

Sub-pathway: 2-hydroxy-3-oxobutyl phosphate from D-ribulose 5-phosphate
Step 1 of 1: 3,4-dihydroxy-2-butanone-4-phosphate synthase (EC 4.1.99.12). Genes: ribBA (PAA8504_02180, A0A2R8BW09)
  D-ribulose 5-phosphate = (2S)-2-hydroxy-3-oxobutyl phosphate + formate + H(+) [RHEA:18457]

Sub-pathway: 5-amino-6-(D-ribitylamino)uracil from GTP
Step 1 of 4: GTP cyclohydrolase II (EC 3.5.4.25). Genes: ribA (PAA8504_01136, A0A2R8BTC0)
  GTP + 4 H2O = 2,5-diamino-6-hydroxy-4-(5-phosphoribosylamino)-pyrimidine + formate + 2 phosphate + 3 H(+) [RHEA:23704]
Step 2 of 4: diaminohydroxyphosphoribosylaminopyrimidine deaminase (EC 3.5.4.26); 5-amino-6-(5-phosphoribosylamino)uracil reductase (EC 1.1.1.193). Genes: ribD (PAA8504_02187, A0A2R8BW28)
  2,5-diamino-6-hydroxy-4-(5-phosphoribosylamino)-pyrimidine + H2O + H(+) = 5-amino-6-(5-phospho-D-ribosylamino)uracil + NH4(+) [RHEA:21868]
  5-amino-6-(5-phospho-D-ribitylamino)uracil + NADP(+) = 5-amino-6-(5-phospho-D-ribosylamino)uracil + NADPH + H(+) [RHEA:17845]

Sub-pathway: riboflavin from 2-hydroxy-3-oxobutyl phosphate and 5-amino-6-(D-ribitylamino)uracil
Step 1 of 2: 6,7-dimethyl-8-ribityllumazine synthase (EC 2.5.1.78). Genes: ribH1 (PAA8504_02179, A0A2R8BW16)
  (2S)-2-hydroxy-3-oxobutyl phosphate + 5-amino-6-(D-ribitylamino)uracil = 6,7-dimethyl-8-(1-D-ribityl)lumazine + phosphate + 2 H2O + H(+) [RHEA:26152]
